Organism: Capsella grandiflora
Source: PlantRegMap
Method: promoter motif matches that lie in conserved elements or pass the FunTFBS conservation filter

Targets with a functional binding site (FunTFBS) (10):
Cagra.2636s0010, Cagra.0605s0005, Cagra.1390s0016, Cagra.0086s0012, Cagra.0352s0025, Cagra.0612s0104, Cagra.1968s0103, Cagra.5647s0057, Cagra.2324s0002, Cagra.2192s0008

Targets with a motif in a conserved element (234):
Cagra.3166s0072, Cagra.3501s0057, Cagra.1517s0045, Cagra.1725s0136, Cagra.0259s0011, Cagra.1981s0016, Cagra.0050s0076, Cagra.3364s0016, Cagra.5416s0008, Cagra.0558s0003, Cagra.2767s0010, Cagra.1945s0014, Cagra.2145s0004, Cagra.1317s0037, Cagra.6617s0012, Cagra.0716s0081, Cagra.0247s0001, Cagra.1300s0001, Cagra.0878s0001, Cagra.0612s0082, Cagra.0716s0087, Cagra.3517s0013, Cagra.0084s0090, Cagra.2281s0029, Cagra.0306s0003,
Cagra.0716s0058, Cagra.10664s0001, Cagra.2346s0019, Cagra.3745s0017, Cagra.2519s0024, Cagra.1131s0004, Cagra.1383s0031, Cagra.0084s0019, Cagra.0050s0014, Cagra.3501s0003, Cagra.0701s0002, Cagra.0402s0033, Cagra.2438s0036, Cagra.0483s0039, Cagra.4909s0012, Cagra.2314s0002, Cagra.4306s0011, Cagra.5641s0028, Cagra.2383s0008, Cagra.1582s0025, Cagra.1968s0051, Cagra.1752s0003, Cagra.2171s0005, Cagra.0993s0101, Cagra.6943s0030,
Cagra.0664s0030, Cagra.4909s0028, Cagra.15036s0040, Cagra.0578s0089, Cagra.1876s0007, Cagra.0086s0006, Cagra.7242s0008, Cagra.2310s0007, Cagra.2098s0011, Cagra.3364s0006, Cagra.2236s0040, Cagra.3356s0024, Cagra.0666s0004, Cagra.0248s0133, Cagra.1517s0014, Cagra.20893s0008, Cagra.6197s0017, Cagra.1085s0024, Cagra.3519s0023, Cagra.6748s0009, Cagra.0891s0010, Cagra.1317s0024, Cagra.0664s0022, Cagra.0167s0009, Cagra.0993s0106,
Cagra.8967s0010, Cagra.3166s0056, Cagra.1696s0055, Cagra.6943s0034, Cagra.5118s0017, Cagra.3706s0050, Cagra.1085s0025, Cagra.5996s0004, Cagra.2438s0015, Cagra.4082s0030, Cagra.2104s0021, Cagra.25155s0006, Cagra.7286s0011, Cagra.0427s0010, Cagra.2564s0006, Cagra.3474s0017, Cagra.2636s0024, Cagra.0056s0019, Cagra.7865s0016, Cagra.1361s0031, Cagra.0926s0095, Cagra.6254s0022, Cagra.1681s0054, Cagra.4395s0030, Cagra.0094s0014,
Cagra.0909s0029, Cagra.24523s0002, Cagra.0551s0008, Cagra.0846s0019, Cagra.0239s0022, Cagra.1155s0001, Cagra.0925s0073, Cagra.0255s0004, Cagra.1225s0019, Cagra.1968s0100, Cagra.3802s0001, Cagra.1131s0023, Cagra.0216s0018, Cagra.3182s0003, Cagra.0807s0003, Cagra.0701s0033, Cagra.0946s0049, Cagra.20893s0007, Cagra.3802s0007, Cagra.7254s0009, Cagra.0447s0003, Cagra.0753s0028, Cagra.5131s0007, Cagra.1209s0006, Cagra.0248s0132,
Cagra.0568s0233, Cagra.2350s0086, Cagra.9128s0007, Cagra.7458s0006, Cagra.0094s0025, Cagra.0084s0055, Cagra.1742s0038, Cagra.7458s0007, Cagra.2235s0013, Cagra.5323s0006, Cagra.0259s0010, Cagra.4006s0013, Cagra.0716s0055, Cagra.0402s0001, Cagra.2350s0023, Cagra.2848s0018, Cagra.1681s0025, Cagra.1968s0069, Cagra.1961s0015, Cagra.1036s0027, Cagra.0096s0026, Cagra.0932s0014, Cagra.3517s0018, Cagra.0534s0007, Cagra.2418s0033,
Cagra.10427s0020, Cagra.2236s0041, Cagra.1105s0001, Cagra.3527s0029, Cagra.4268s0002, Cagra.3696s0009, Cagra.0026s0040, Cagra.0876s0039, Cagra.0316s0015, Cagra.2460s0029, Cagra.0007s0072, Cagra.3696s0008, Cagra.0844s0006, Cagra.3359s0003, Cagra.2238s0047, Cagra.1517s0016, Cagra.2236s0021, Cagra.0167s0010, Cagra.0887s0004, Cagra.1681s0038, Cagra.3527s0042, Cagra.15036s0041, Cagra.7234s0004, Cagra.2460s0030, Cagra.1632s0005,
Cagra.1822s0032, Cagra.4306s0012, Cagra.0114s0004, Cagra.0612s0011, Cagra.4239s0001, Cagra.0133s0047, Cagra.0558s0013, Cagra.1695s0020, Cagra.1681s0055, Cagra.0427s0008, Cagra.2438s0006, Cagra.7654s0008, Cagra.2383s0012, Cagra.3517s0047, Cagra.2622s0037, Cagra.8346s0008, Cagra.0612s0101, Cagra.1671s0284, Cagra.1264s0006, Cagra.8346s0005, Cagra.3375s0001, Cagra.0990s0010, Cagra.1361s0028, Cagra.0897s0044, Cagra.11302s0003,
Cagra.1504s0026, Cagra.3519s0022, Cagra.1383s0074, Cagra.2240s0032, Cagra.1714s0013, Cagra.2455s0001, Cagra.7234s0003, Cagra.4006s0012, Cagra.14503s0001, Cagra.0568s0183, Cagra.1626s0008, Cagra.4739s0010, Cagra.0787s0016, Cagra.0228s0035, Cagra.2350s0085, Cagra.2460s0016, Cagra.4396s0072, Cagra.0570s0049, Cagra.0133s0023, Cagra.3960s0001, Cagra.1225s0106, Cagra.2104s0005, Cagra.2175s0025, Cagra.0301s0041, Cagra.1504s0025,
Cagra.1508s0079, Cagra.4978s0003, Cagra.3356s0050, Cagra.0133s0042, Cagra.4395s0029, Cagra.0568s0155, Cagra.2281s0009, Cagra.2519s0017, Cagra.6845s0015

Regulon: Cagra.9217s0019 targets
